Glycine biosynthesis in Streptomyces olivoverticillatus

Class: Amino-acid biosynthesis. Proteins placed by automatic annotation (unreviewed entries).

Sub-pathway: glycine from L-serine
Step 1 of 1: glycine hydroxymethyltransferase (EC 2.1.2.1). Genes: glyA (FHS39_000173, A0A7W7LJ24), glyA (FHS39_000293, A0A7W7LJB3)
  (6R)-5,10-methylene-5,6,7,8-tetrahydrofolate + glycine + H2O = (6S)-5,6,7,8-tetrahydrofolate + L-serine [RHEA:15481]
